Pathway: Nitrogen metabolism - Deinococcus sp. AJ005
KEGG pathway dein00910
Organism: Deinococcus sp. AJ005 (Prokaryotes > Bacteria > Deinococcota > Deinococcus)
The steps and any description are KEGG's general ones. This genome's genes are matched to them by orthology.
Class: Metabolism > Energy metabolism

The biological process of the nitrogen cycle is a complex interplay among different microorganisms catalyzing different reactions, where nitrogen is found in various oxidation states ranging from +5 in nitrate to -3 in ammonia. The core nitrogen cycle involves four reduction pathways and two oxidation pathways. Nitrogen fixation is the process of reducing atmospheric molecular nitrogen to ammonia, a biologically useful reduced form incorporated into amino acids and other vital compounds. The ability of fixing atmospheric nitrogen by the nitrogenase enzyme complex is present in restricted prokaryotes (diazotrophs). The other reduction pathways are assimilatory nitrate reduction and dissimilatory nitrate reduction both for conversion to ammonia, and denitrification. Denitrification is a respiration in which nitrate or nitrite is reduced as a terminal electron acceptor under low oxygen or anoxic conditions, producing gaseous nitrogen compounds (N2, NO and N2O) to the atmosphere. The two oxidation pathways are nitrification and anaerobic ammonium oxidation (anammox). Nitrification is the oxidation of ammonia (NH3) with oxygen into nitrite followed by the oxidation of nitrite into nitrate. The first step is performed by ammonia-oxidizing microorganisms (e.g., Nitrosomonas and Nitrosococcus) and the second step by nitrite-oxidizing microorganisms (e.g., Nitrobacter). Anammox is a biochemical process of oxidizing ammonium (NH4+) into dinitrogen gas (N2) using nitrite as an electron acceptor. It occurs in the anammoxosome, a membrane bound compartment inside the cytoplasm, of anammox bacteria (e.g., Planctomycetes).

Assimilatory nitrate reduction, nitrate => ammonia (module M00531, partly present)
1) Nitrate <=> Nitrite. Nitrite + Acceptor + H2O <=> Nitrate + Reduced acceptor (R00798, EC 1.7.99.-). Catalysed by assimilatory nitrate reductase catalytic subunit: DAAJ005_11695.
2) Nitrite => Ammonia. Ammonia + 3 NAD+ + 2 H2O <=> Nitrite + 3 NADH + 3 H+ (R00787, EC 1.7.1.15). Catalysed by nitrite reductase (NADH) small subunit: DAAJ005_16505.

Further reactions
- Ammonia => L-Glutamine. ATP + L-Glutamate + Ammonia <=> ADP + Orthophosphate + L-Glutamine (R00253, EC 6.3.1.2). Catalysed by glutamine synthetase: DAAJ005_07815, DAAJ005_07825.
- L-Glutamate <=> Ammonia. L-Glutamate + NAD+ + H2O <=> 2-Oxoglutarate + Ammonia + NADH + H+ (R00243, EC 1.4.1.3). Catalysed by glutamate dehydrogenase (NAD(P)+): DAAJ005_06250, DAAJ005_06255.
- L-Glutamate <=> Ammonia. L-Glutamate + NADP+ + H2O <=> 2-Oxoglutarate + Ammonia + NADPH + H+ (R00248, EC 1.4.1.13, 1.4.1.3, 1.4.1.4). Catalysed by glutamate dehydrogenase (NAD(P)+): DAAJ005_06250, DAAJ005_06255; glutamate dehydrogenase (NADP+): DAAJ005_09145; glutamate synthase (NADPH) large chain: DAAJ005_05720; glutamate synthase (NADPH) small chain: DAAJ005_05715.
- L-Glutamine => L-Glutamate. 2 L-Glutamate + NADP+ <=> L-Glutamine + 2-Oxoglutarate + NADPH + H+ (R00114, EC 1.4.1.13). Catalysed by glutamate synthase (NADPH) large chain: DAAJ005_05720; glutamate synthase (NADPH) small chain: DAAJ005_05715.
- CO2 => HCO3-. HCO3- + H+ <=> CO2 + H2O (R10092, EC 4.2.1.1). Catalysed by carbonic anhydrase: DAAJ005_07540.
- 2-Nitropropane => Nitrite. Ethylnitronate + Oxygen + Reduced FMN <=> Acetaldehyde + Nitrite + FMN + H2O (R00025, EC 1.13.12.16). Catalysed by nitronate monooxygenase: DAAJ005_06595.
- Nitrile => Ammonia. Nitrile + 2 H2O <=> Carboxylate + Ammonia (R00540, EC 3.5.5.1). Catalysed by nitrilase: DAAJ005_10465.

Other genes on the map
- DAAJ005_11675: NarK/NasA family nitrate transporter [K02575]
- DAAJ005_11705: NarK/NasA family nitrate transporter [K02575]
